Organism: Schrenkiella parvula
Source: MapMan bin assignment (PLAZA 5.0)

Genes assigned to this bin (2):
- Sp6g05440
- Sp7g23390

MapMan bin: Protein homeostasis > proteolysis > serine-type peptidase activities > chloroplast Clp-type protease complex > plant-specific stabilizing component ClpT
Identifier: 19.4.2.9.3
Parent bin: Protein homeostasis > proteolysis > serine-type peptidase activities > chloroplast Clp-type protease complex
